Pathway: Biotin metabolism - Kangiella koreensis
KEGG pathway kko00780
Organism: Kangiella koreensis (Prokaryotes > Bacteria > other Gammaproteobacteria > Kangiella)
Derived from the reference map by orthology, which does not show that the pathway is active here.
Class: Metabolism > Metabolism of cofactors and vitamins

Biotin biosynthesis, pimeloyl-ACP/CoA => biotin (module M00123, complete in this genome)
1. Pimeloyl-[acyl-carrier protein] => 8-Amino-7-oxononanoate. Pimeloyl-[acyl-carrier protein] + L-Alanine <=> 8-Amino-7-oxononanoate + Acyl-carrier protein + CO2 (R10124, EC 2.3.1.47). Catalysed by 8-amino-7-oxononanoate synthase: Kkor_2132.
2. New starting compound: Pimeloyl-CoA => 8-Amino-7-oxononanoate. Pimeloyl-CoA + L-Alanine <=> 8-Amino-7-oxononanoate + CoA + CO2 (R03210, EC 2.3.1.47). Catalysed by 8-amino-7-oxononanoate synthase: Kkor_2132.
3. 8-Amino-7-oxononanoate => 7,8-Diaminononanoate. S-Adenosyl-L-methionine + 8-Amino-7-oxononanoate <=> S-Adenosyl-4-methylthio-2-oxobutanoate + 7,8-Diaminononanoate (R03231, EC 2.6.1.62). Catalysed by adenosylmethionine---8-amino-7-oxononanoate aminotransferase: Kkor_0234.
4. 7,8-Diaminononanoate => Dethiobiotin. ATP + 7,8-Diaminononanoate + CO2 <=> ADP + Orthophosphate + Dethiobiotin (R03182, EC 6.3.3.3). Catalysed by dethiobiotin synthetase: Kkor_2128.
5. Dethiobiotin => Biotin. Dethiobiotin + Sulfur donor + 2 S-Adenosyl-L-methionine + 2 e- + 2 H+ <=> Biotin + 2 L-Methionine + 2 5'-Deoxyadenosine (R01078, EC 2.8.1.6). Catalysed by biotin synthase: Kkor_2133.

Pimeloyl-ACP biosynthesis, BioC-BioH pathway, malonyl-ACP => pimeloyl-ACP (module M00572, partly present)
1. Malonyl-[acyl-carrier protein] => Malonyl-[acp] methyl ester. S-Adenosyl-L-methionine + Malonyl-[acyl-carrier protein] <=> S-Adenosyl-L-homocysteine + Malonyl-[acp] methyl ester (R09543, EC 2.1.1.197). Catalysed by malonyl-CoA O-methyltransferase: Kkor_2130.
2. Malonyl-[acp] methyl ester => 3-Ketoglutaryl-[acp] methyl ester. Malonyl-[acp] methyl ester + Malonyl-[acyl-carrier protein] <=> 3-Ketoglutaryl-[acp] methyl ester + CO2 + Acyl-carrier protein (R10115, EC 2.3.1.179, 2.3.1.41). Catalysed by 3-oxoacyl-[acyl-carrier-protein] synthase I: Kkor_2091, Kkor_2586; 3-oxoacyl-[acyl-carrier-protein] synthase II: Kkor_1190, Kkor_2589.
3. 3-Ketoglutaryl-[acp] methyl ester => 3-Hydroxyglutaryl-[acp] methyl ester. 3-Ketoglutaryl-[acp] methyl ester + NADPH + H+ <=> 3-Hydroxyglutaryl-[acp] methyl ester + NADP+ (R10116, EC 1.1.1.100). Catalysed by 3-oxoacyl-[acyl-carrier protein] reductase: Kkor_0388, Kkor_1188, Kkor_2588.
4. 3-Hydroxyglutaryl-[acp] methyl ester => Enoylglutaryl-[acp] methyl ester. 3-Hydroxyglutaryl-[acp] methyl ester <=> Enoylglutaryl-[acp] methyl ester + H2O (R10117, EC 4.2.1.59). Catalysed by 3-hydroxyacyl-[acyl-carrier-protein] dehydratase: Kkor_1901.
5. Enoylglutaryl-[acp] methyl ester => Glutaryl-[acp] methyl ester. Reaction R10118. No gene is listed for this step.
6. Glutaryl-[acp] methyl ester => 3-Ketopimeloyl-[acp] methyl ester. Glutaryl-[acp] methyl ester + Malonyl-[acyl-carrier protein] <=> 3-Ketopimeloyl-[acp] methyl ester + CO2 + Acyl-carrier protein (R10119, EC 2.3.1.179, 2.3.1.41). Catalysed by 3-oxoacyl-[acyl-carrier-protein] synthase I: Kkor_2091, Kkor_2586; 3-oxoacyl-[acyl-carrier-protein] synthase II: Kkor_1190, Kkor_2589.
7. 3-Ketopimeloyl-[acp] methyl ester => 3-Hydroxypimeloyl-[acp] methyl ester. 3-Ketopimeloyl-[acp] methyl ester + NADPH + H+ <=> 3-Hydroxypimeloyl-[acp] methyl ester + NADP+ (R10120, EC 1.1.1.100). Catalysed by 3-oxoacyl-[acyl-carrier protein] reductase: Kkor_0388, Kkor_1188, Kkor_2588.
8. 3-Hydroxypimeloyl-[acp] methyl ester => Enoylpimeloyl-[acp] methyl ester. 3-Hydroxypimeloyl-[acp] methyl ester <=> Enoylpimeloyl-[acp] methyl ester + H2O (R10121, EC 4.2.1.59). Catalysed by 3-hydroxyacyl-[acyl-carrier-protein] dehydratase: Kkor_1901.
9. Enoylpimeloyl-[acp] methyl ester => Pimeloyl-[acyl-carrier protein] methyl ester. Reaction R10122. No gene is listed for this step.
10. Pimeloyl-[acyl-carrier protein] methyl ester => Pimeloyl-[acyl-carrier protein]. Pimeloyl-[acyl-carrier protein] methyl ester + H2O <=> Pimeloyl-[acyl-carrier protein] + Methanol (R09725, EC 3.1.1.85). Catalysed by pimeloyl-[acyl-carrier protein] methyl ester esterase: Kkor_2131.

Further reactions
- 8-Amino-7-(carboxyamino)nonanoate => Dethiobiotin. 8-Amino-7-(carboxyamino)nonanoate + ATP <=> Dethiobiotin + ADP + Orthophosphate (R12934, EC 6.3.3.3). Catalysed by dethiobiotin synthetase: Kkor_2128.
- Biotin => Biotinyl-5'-AMP. ATP + Biotin <=> Diphosphate + Biotinyl-5'-AMP (R01074, EC 6.3.4.15). Catalysed by BirA family transcriptional regulator, biotin operon repressor / biotin---[acetyl-CoA-carboxylase] ligase: Kkor_0421.
- Biotinyl-5'-AMP => Holo-[carboxylase]. Biotinyl-5'-AMP + Apo-[carboxylase] <=> AMP + Holo-[carboxylase] (R05145, EC 6.3.4.15). Catalysed by BirA family transcriptional regulator, biotin operon repressor / biotin---[acetyl-CoA-carboxylase] ligase: Kkor_0421.

Modules complete in this genome
- Biotin biosynthesis, pimeloyl-ACP/CoA => biotin (M00123)
